Organism: Glycine max
Source: MapMan bin assignment (MapMan store resource 533)

Genes assigned to this bin (3):
- LOC100305718 (uncharacterized LOC100305718)
- LOC100499777 (uncharacterized LOC100499777)
- LOC100799403 (non-specific lipid transfer protein GPI-anchored 1)

MapMan bin: Cell wall organisation > cutin and suberin > export > cuticular lipid transfer accessory factor (LTPG)
Identifier: 21.9.4.4
Parent bin: Cell wall organisation > cutin and suberin > export
